Pathway: D-Amino acid metabolism - Cardinium endosymbiont cEper1 of Encarsia pergandiella
KEGG pathway che00470
Organism: Cardinium endosymbiont cEper1 of Encarsia pergandiella (Prokaryotes > Bacteria > Bacteroidota > Cardinium)
Derived from the reference map by orthology, which does not show that the pathway is active here.
Class: Metabolism > Metabolism of other amino acids

## Reactions
* L-Alanine <=> D-Alanine (R00401, EC 5.1.1.1). Catalysed by Alr-MurF fusion protein: alr (CAHE_0252).
* D-Alanine => D-Alanyl-D-alanine. ATP + 2 D-Alanine <=> ADP + Orthophosphate + D-Alanyl-D-alanine (R01150, EC 6.3.2.4). Catalysed by D-alanine-D-alanine ligase: CAHE_0746.
* D-Glutamate => UDP-N-acetylmuramoyl-L-alanyl-D-glutamate. ATP + UDP-N-acetylmuramoyl-L-alanine + D-Glutamate <=> ADP + Orthophosphate + UDP-N-acetylmuramoyl-L-alanyl-D-glutamate (R02783, EC 6.3.2.9). Catalysed by UDP-N-acetylmuramoylalanine--D-glutamate ligase: murD (CAHE_0736).
* L-Glutamate <=> D-Glutamate (R00260, EC 5.1.1.3). Catalysed by glutamate racemase: murI (CAHE_0468).
* LL-2,6-Diaminoheptanedioate <=> meso-2,6-Diaminoheptanedioate (R02735, EC 5.1.1.7). Catalysed by diaminopimelate epimerase: dapF (CAHE_0116).
